Organism: Oryza sativa ssp. japonica
Source: MapMan bin assignment (PLAZA 5.0)

Genes assigned to this bin (2):
- EIF4A3A (eukaryotic initiation factor 4A-III homolog A-like)
- LOC4333273 (eukaryotic initiation factor 4A-III homolog B-like)

MapMan bin: Protein biosynthesis > mRNA quality control > Exon Junction complex (EJC) > core components > helicase component eIF4A3
Identifier: 17.3.1.1.1
Parent bin: Protein biosynthesis > mRNA quality control > Exon Junction complex (EJC) > core components
